Organism: Rodentibacter rarus. Proteins placed by automatic annotation (unreviewed entries).

Sub-pathway: sn-glycerol 3-phosphate from glycerol
Step 1 of 1: glycerol kinase (EC 2.7.1.30). Genes: glpK (BKK50_07300, A0A1V3ILR1)
  glycerol + ATP = sn-glycerol 3-phosphate + ADP + H(+) [RHEA:21644]

Sub-pathway: glycerone phosphate from sn-glycerol 3-phosphate (anaerobic route)
Step 1 of 1: glycerol-3-phosphate dehydrogenase (EC 1.1.5.3). Genes: BKK50_07320 (A0A1V3IKU9), glpB (BKK50_07325, A0A1V3ILJ5)
  a quinone + sn-glycerol 3-phosphate = dihydroxyacetone phosphate + a quinol [RHEA:18977]

Pathway: glycerol degradation via glycerol kinase pathway (polyol metabolism) in Rodentibacter rarus.
